Lipid metabolism > glycerolipid biosynthesis > phosphatidate > endoplasmic reticulum phosphatidate biosynthesis > NAD-dependent glycerol-3-phosphate dehydrogenase
Schrenkiella parvula, MapMan bin assignment (PLAZA 5.0)

Identifier: 5.2.1.2.1
Parent bin: Lipid metabolism > glycerolipid biosynthesis > phosphatidate > endoplasmic reticulum phosphatidate biosynthesis

Genes assigned to this bin (2):
- Sp4g23820
- Sp3g06630
